Path2Models BMID000000140944: Tyrosine metabolism
Organism: Giardia intestinalis (strain ATCC 50803 / WB clone C6)
3 reactions and 1 gene.
The model assigns no subsystems; reactions are grouped by the KEGG pathway of their KEGG reaction, so a group may be only a fragment of its pathway. Arrows are two-way because the pipeline did not curate directions.

1. L-tyrosine:2-oxoglutarate aminotransferase (MNXR32524_i), EC 2.6.1.1, 2.6.1.5, 2.6.1.57, 2.6.1.9
   2-oxoglutarate + L-tyrosine zwitterion ⇌ 3-(4-hydroxyphenyl)pyruvate + L-glutamate  (intracellular)
   Genes: GL50803_91056

2. L-Tyrosine:oxygen oxidoreductase (deaminating) (MNXR14134_i), EC 1.4.3.2
   H(+) + H2O + dioxygen + L-tyrosine zwitterion ⇌ H(+) + NH4(+) + 3-(4-hydroxyphenyl)pyruvate + hydrogen peroxide  (intracellular)
   Genes: GL50803_91056

3. L-tyrosine:pyruvate aminotransferase (MNXR18726_i), EC 2.6.1.58
   pyruvate + L-tyrosine zwitterion ⇌ 3-(4-hydroxyphenyl)pyruvate + L-alanine zwitterion  (intracellular)
   Genes: GL50803_91056